Fatty acid biosynthesis in Pyricularia oryzae 70-15

Class: Lipid metabolism. Proteins placed by automatic annotation (unreviewed entries).

Member: very-long-chain (3R)-3-hydroxyacyl-CoA dehydratase (EC 4.2.1.134). Genes: MGG_07602 (G4N2K4), MGG_04972 (G4N3I9)
  a very-long-chain (3R)-3-hydroxyacyl-CoA = a very-long-chain (2E)-enoyl-CoA + H2O [RHEA:45812]
